Tryptophan metabolism - Sporosarcina ureilytica
KEGG pathway surl00380
Organism: Sporosarcina ureilytica (Prokaryotes > Bacteria > Bacilli > Sporosarcina)
Projected from a reference pathway through KEGG orthologs, so not all of it need apply to this organism.
Class: Metabolism > Amino acid metabolism

[Tryptophan metabolism, tryptophan => kynurenine => 2-aminomuconate (module M00038, partly present)]
1) L-Tryptophan => L-Formylkynurenine. L-Tryptophan + Oxygen <=> L-Formylkynurenine (R00678, EC 1.13.11.11). Catalysed by tryptophan 2,3-dioxygenase: BI350_01715.
2) L-Formylkynurenine => L-Kynurenine. L-Formylkynurenine + H2O <=> Formate + L-Kynurenine (R01959, EC 3.5.1.9). Catalysed by arylformamidase: BI350_00490, BI350_01710.
3) L-Kynurenine => 3-Hydroxy-L-kynurenine. Reaction R01960. No gene is listed for this step.
4) 3-Hydroxy-L-kynurenine => 3-Hydroxyanthranilate. 3-Hydroxy-L-kynurenine + H2O <=> 3-Hydroxyanthranilate + L-Alanine (R02668, EC 3.7.1.3). Catalysed by kynureninase: BI350_01705.
5) 3-Hydroxyanthranilate => 2-Amino-3-carboxymuconate semialdehyde. Reaction R02665. No gene is listed for this step.
6) 2-Amino-3-carboxymuconate semialdehyde => 2-Aminomuconate semialdehyde. Reaction R04323. No gene is listed for this step.
7) 2-Aminomuconate semialdehyde => 2-Aminomuconate. 2-Aminomuconate semialdehyde + NAD+ + H2O <=> 2-Aminomuconate + H+ + NADH (R03889, EC 1.2.1.32). Catalysed by aminomuconate-semialdehyde/2-hydroxymuconate-6-semialdehyde dehydrogenase: BI350_00140.

[Further reactions]
  3-Hydroxyanthranilate => Cinnavalininate. 2 3-Hydroxyanthranilate + 4 Oxygen <=> Cinnavalininate + 2 Superoxide + 2 Hydrogen peroxide + 2 H+ (R02670, EC 1.11.1.6). Catalysed by catalase: BI350_03205, BI350_09055, BI350_12765.
  Indole-3-acetaldehyde => Indole-3-acetate. Indole-3-acetaldehyde + NAD+ + H2O <=> Indole-3-acetate + NADH + H+ (R02678, EC 1.2.1.3). Catalysed by aldehyde dehydrogenase (NAD+): BI350_08265, BI350_13365, BI350_14150, BI350_14830.
  L-Formylkynurenine => Formylanthranilate. L-Formylkynurenine + H2O <=> Formylanthranilate + L-Alanine (R03936, EC 3.7.1.3). Catalysed by kynureninase: BI350_01705.
  Formylanthranilate => Anthranilate. Formylanthranilate + H2O <=> Formate + Anthranilate (R00988, EC 3.5.1.9). Catalysed by arylformamidase: BI350_00490, BI350_01710.
  L-Kynurenine => Anthranilate. L-Kynurenine + H2O <=> Anthranilate + L-Alanine (R00987, EC 3.7.1.3). Catalysed by kynureninase: BI350_01705.
  2-Oxoadipate => Glutaryl-CoA. 2-Oxoadipate + CoA + NAD+ <=> Glutaryl-CoA + CO2 + NADH + H+ (R01933, EC 1.2.1.-). Catalysed by dihydrolipoyl dehydrogenase: BI350_09835, BI350_13185.
  Acetoacetyl-CoA => Acetyl-CoA. 2 Acetyl-CoA <=> CoA + Acetoacetyl-CoA (R00238, EC 2.3.1.9). Catalysed by acetyl-CoA C-acetyltransferase: BI350_03410, BI350_07195, BI350_07210, BI350_12025, BI350_15755.
  5-Hydroxy-N-formylkynurenine => 5-Hydroxykynurenine. 5-Hydroxy-N-formylkynurenine + H2O <=> 5-Hydroxykynurenine + Formate (R04911, EC 3.5.1.9). Catalysed by arylformamidase: BI350_00490, BI350_01710.
  5-Hydroxyindoleacetaldehyde => 5-Hydroxyindoleacetate. 5-Hydroxyindoleacetaldehyde + NAD+ + H2O <=> 5-Hydroxyindoleacetate + H+ + NADH (R04903, EC 1.2.1.3). Catalysed by aldehyde dehydrogenase (NAD+): BI350_08265, BI350_13365, BI350_14150, BI350_14830.
